Organism: Callithrix jacchus

Receptors in cell-cell communication lists:
1. ADGRG6: listed by ConnectomeDB2025; inferred from the human pair; PMID 25695270
2. DAG1: listed by ConnectomeDB2025; inferred from the human pair; PMID 16709410, 27526028
3. ENSCJAG00000078726: listed by ConnectomeDB2025; inferred from the human pair; PMID 2970671
4. ITGA2: listed by ConnectomeDB2025; inferred from the human pair; PMID 9361014
5. ITGA7: listed by ConnectomeDB2025; inferred from the human pair; PMID 11278916, 16413178
6. ITGB1: listed by ConnectomeDB2025; inferred from the human pair; PMID 11278916, 16413178
7. ITGB4: listed by ConnectomeDB2025; inferred from the human pair; PMID 7721947

Ligand: LAMA2